L-histidine biosynthesis in Halopseudomonas xinjiangensis

Class: Amino-acid biosynthesis. Proteins placed by automatic annotation (unreviewed entries).

Sub-pathway: L-histidine from 5-phospho-alpha-D-ribose 1-diphosphate
Step 1 of 9: ATP phosphoribosyltransferase (EC 2.4.2.17). Genes: hisG (SAMN05216421_2336, A0A1H1VKZ6)
  1-(5-phospho-beta-D-ribosyl)-ATP + diphosphate = 5-phospho-alpha-D-ribose 1-diphosphate + ATP [RHEA:18473]
Step 2 of 9: phosphoribosyl-ATP diphosphatase (EC 3.6.1.31). Genes: hisE (SAMN05216421_2717, A0A1H1WYC7)
  1-(5-phospho-beta-D-ribosyl)-ATP + H2O = 1-(5-phospho-beta-D-ribosyl)-5'-AMP + diphosphate + H(+) [RHEA:22828]
Step 3 of 9: phosphoribosyl-AMP cyclohydrolase (EC 3.5.4.19); phosphoribosyl-ATP diphosphatase (EC 3.6.1.31). Genes: hisI (SAMN05216421_2716, A0A1H1X0P4)
  1-(5-phospho-beta-D-ribosyl)-5'-AMP + H2O = 1-(5-phospho-beta-D-ribosyl)-5-[(5-phospho-beta-D-ribosylamino)methylideneamino]imidazole-4-carboxamide [RHEA:20049]
  1-(5-phospho-beta-D-ribosyl)-ATP + H2O = 1-(5-phospho-beta-D-ribosyl)-5'-AMP + diphosphate + H(+) [RHEA:22828]
Step 4 of 9: 1-(5-phosphoribosyl)-5-[(5-phosphoribosylamino)methylideneamino]imidazole-4-carboxamide isomerase (EC 5.3.1.16). Genes: hisA (SAMN05216421_3197, A0A1H1YLH3)
  1-(5-phospho-beta-D-ribosyl)-5-[(5-phospho-beta-D-ribosylamino)methylideneamino]imidazole-4-carboxamide = 5-[(5-phospho-1-deoxy-D-ribulos-1-ylimino)methylamino]-1-(5-phospho-beta-D-ribosyl)imidazole-4-carboxamide [RHEA:15469]
Step 5 of 9: imidazole glycerol-phosphate synthase (EC 4.3.2.10). Genes: hisF (SAMN05216421_3196, A0A1H1YLG4)
  5-[(5-phospho-1-deoxy-D-ribulos-1-ylimino)methylamino]-1-(5-phospho-beta-D-ribosyl)imidazole-4-carboxamide + L-glutamine = D-erythro-1-(imidazol-4-yl)glycerol 3-phosphate + 5-amino-1-(5-phospho-beta-D-ribosyl)imidazole-4-carboxamide + L-glutamate + H(+) [RHEA:24793]
Step 5 of 9: imidazole glycerol-phosphate synthase (EC 4.3.2.10); glutaminase (EC 3.5.1.2). Genes: hisH (SAMN05216421_3198, A0A1H1YLP9)
  5-[(5-phospho-1-deoxy-D-ribulos-1-ylimino)methylamino]-1-(5-phospho-beta-D-ribosyl)imidazole-4-carboxamide + L-glutamine = D-erythro-1-(imidazol-4-yl)glycerol 3-phosphate + 5-amino-1-(5-phospho-beta-D-ribosyl)imidazole-4-carboxamide + L-glutamate + H(+) [RHEA:24793]
  L-glutamine + H2O = L-glutamate + NH4(+) [RHEA:15889]
Step 6 of 9: imidazoleglycerol-phosphate dehydratase (EC 4.2.1.19). Genes: hisB (SAMN05216421_3199, A0A1H1YLN2)
  D-erythro-1-(imidazol-4-yl)glycerol 3-phosphate = 3-(imidazol-4-yl)-2-oxopropyl phosphate + H2O [RHEA:11040]
Step 7 of 9: histidinol-phosphate transaminase (EC 2.6.1.9). Genes: hisC (SAMN05216421_1846, A0A1H1TMN2), hisC (SAMN05216421_2334, A0A1H1VL09)
  L-histidinol phosphate + 2-oxoglutarate = 3-(imidazol-4-yl)-2-oxopropyl phosphate + L-glutamate [RHEA:23744]
Step 9 of 9: histidinol dehydrogenase (EC 1.1.1.23). Genes: hisD (SAMN05216421_2335, A0A1H1VKU7)
  L-histidinol + 2 NAD(+) + H2O = L-histidine + 2 NADH + 3 H(+) [RHEA:20641]

Not placed at a step:
Other members. Genes: hisZ (SAMN05216421_0387, A0A1H1M6D3)
